Selenocysteinyl-tRNA(Sec) biosynthesis in Hesseltinella vesiculosa

Class: Aminoacyl-tRNA biosynthesis. Proteins placed by automatic annotation (unreviewed entries).

Other members. Genes: DM01DRAFT_1303299 (A0A1X2GM47), DM01DRAFT_1361523 (A0A1X2GTS4), DM01DRAFT_1331068 (A0A1X2GY01)
